Organism: Paramagnetospirillum magnetotacticum MS-1. Proteins placed by automatic annotation (unreviewed entries).

Member: UDP-N-acetylglucosamine diphosphorylase (EC 2.7.7.23); glucosamine-1-phosphate N-acetyltransferase (EC 2.3.1.157). Genes: glmU (CCC_02635, A0A0C2V440)
  N-acetyl-alpha-D-glucosamine 1-phosphate + UTP + H(+) = UDP-N-acetyl-alpha-D-glucosamine + diphosphate [RHEA:13509]
  alpha-D-glucosamine 1-phosphate + acetyl-CoA = N-acetyl-alpha-D-glucosamine 1-phosphate + CoA + H(+) [RHEA:13725]
Member: UDP-3-O-(3-hydroxymyristoyl)glucosamine N-acyltransferase (EC 2.3.1.191). Genes: lpxD (CCC_02347, A0A0C2UBM8)
  a UDP-3-O-[(3R)-3-hydroxyacyl]-alpha-D-glucosamine + a (3R)-hydroxyacyl-[ACP] = a UDP-2-N,3-O-bis[(3R)-3-hydroxyacyl]-alpha-D-glucosamine + holo-[ACP] + H(+) [RHEA:53836]
Member: lipid-A-disaccharide synthase (EC 2.4.1.182). Genes: lpxB (CCC_02343, A0A0C2YUU1)
  a lipid X + a UDP-2-N,3-O-bis[(3R)-3-hydroxyacyl]-alpha-D-glucosamine = a lipid A disaccharide + UDP + H(+) [RHEA:67828]

Pathway: LPS lipid A biosynthesis (bacterial outer membrane biogenesis) in Paramagnetospirillum magnetotacticum MS-1.
